Organism: Pectobacterium fontis. Proteins placed by automatic annotation (unreviewed entries).

Sub-pathway: GMP from XMP (L-Gln route)
Step 1 of 1: GMP synthase (glutamine-hydrolyzing) (EC 6.3.5.2). Genes: guaA (OI69_16650, A0A7V8IGK6)
  XMP + L-glutamine + ATP + H2O = GMP + L-glutamate + AMP + diphosphate + 2 H(+) [RHEA:11680]

Pathway: GMP biosynthesis (purine metabolism) in Pectobacterium fontis.
